MapMan bin: RNA processing > organelle machinery > RNA modification > C-to-U RNA editing > PPR-type RNA editing factor activities > RNA editing factor (CLB19)
Species: Solanum lycopersicum
Database: MapMan bin assignment (PLAZA 5.0)
Identifier: 16.11.3.3.4.41
Parent bin: RNA processing > organelle machinery > RNA modification > C-to-U RNA editing > PPR-type RNA editing factor activities

Genes assigned to this bin (1):
- LOC101256843 (pentatricopeptide repeat-containing protein)
